MapMan bin: Lipid metabolism > fatty acid biosynthesis > plastidial fatty acid synthase (ptFAS) system > acyl carrier protein (ptACP)
Species: Asparagus officinalis
Database: MapMan bin assignment (PLAZA 5.0)
Identifier: 5.1.4.1
Parent bin: Lipid metabolism > fatty acid biosynthesis > plastidial fatty acid synthase (ptFAS) system

Genes assigned to this bin (5):
evm.TU.AsparagusV1_05.113.V1.1, evm.TU.AsparagusV1_06.365.V1.1, evm.TU.AsparagusV1_07.1519.V1.1, evm.TU.AsparagusV1_09.1470.V1.1, evm.TU.AsparagusV1_09.555.V1.1
